# Multi-process regulation > circadian clock system > core oscillator protein (LHY/CCA1)

Organism: Phyllostachys edulis
Source: MapMan bin assignment (PLAZA 5.0)

Genes assigned to this bin (2):
- PH02Gene02564
- PH02Gene05360

Identifier: 27.1.1
Parent bin: Multi-process regulation > circadian clock system
